superpathway of adenosine nucleotides de novo biosynthesis I

Organism: Sphagnum fallax
Source: SfallaxCyc enzyme list, placed on PMN pathways by enzyme name (computationally predicted pathway/genome database)

Identifier: PWY-7229
Pathway class: Purine Nucleotide De Novo Biosynthesis
Sub-pathways: adenosine ribonucleotides de novo biosynthesis
Linked pathways: L-aspartate -> L-aspartate biosynthesis; IMP -> Inosine-5'-phosphate Biosynthesis
Evidence in the reference record: computational

Summary (from the reference record of this pathway):
The first purine nucleotide that is synthesized de novo is IMP (IMP). IMP is converted to adenylo-succinate by the enzyme adenylosuccinate synthetase, and the latter is converted to the first adenosine nucleotide, AMP (AMP), by the action of adenylosuccinate lyase. AMP is phosphorylated to ADP and subsequently to ATP. While the first phosphorylation is catalyzed by the dedicated enzyme adenylate kinase, reactions that convert ADP to ATP are numerous and found in multiple pathways, including fueling pathways such as anaerobic respiration, TCA-aerobic respiration, fermentation, and glycolysis. However, a major source for this conversion is the ATP synthase complex, which is membrane bound and utilizes the proton gradient across membranes to phosphorylate ADP. This is the reaction depicted in this pathway. ADP can also be converted to the deoxy form dADP (dADP) by the enzyme nucleoside diphosphate reductase. Once formed, dADP can be phosphorylated into the DNA building block dATP by the broad substrate range enzyme nucleoside diphosphate kinase. In bacterial systems genetic studies indicate that the majority of de novo purine biosynthetic genes are unlinked but may act as a single unit of regulation controlled by the `purR' repressor protein [PMID 2404765].

Reactions in order:
[adenosine ribonucleotides de novo biosynthesis]
1. L-aspartate + IMP + GTP => adenylosuccinate + phosphate + GDP + 2 H+ (EC 6.3.4.4; ADENYLOSUCCINATE-SYNTHASE-RXN)
   enzyme: adenylosuccinate synthetase, encoded by Sphfalx06G112100, Sphfalx06G113000
2. adenylosuccinate => AMP + fumarate (EC 4.3.2.2; AMPSYN-RXN)
   enzyme: adenylosuccinate lyase, encoded by Sphfalx07G096300
3. ATP + AMP <=> 2 ADP (EC 2.7.4.3; ADENYL-KIN-RXN)
   enzyme: adenylate kinase, encoded by Sphfalx06G049300, Sphfalx05G088400, Sphfalx13G102200, Sphfalx16G008600, Sphfalx02G018400, Sphfalx08G067300, Sphfalx02G088200, Sphfalx02G096300, Sphfalx08G122500, Sphfalx08G136800, Sphfalx03G054900, Sphfalx03G105500, Sphfalx17G082000, Sphfalx17G084600, Sphfalx18G062700, Sphfalx11G102600, Sphfalx19G059700
[adenosine deoxyribonucleotides de novo biosynthesis I]
4. ADP + a reduced thioredoxin => dADP + an oxidized thioredoxin + H2O (EC 1.17.4.1; ADPREDUCT-RXN)
5. ATP + dADP => ADP + dATP (EC 2.7.4.6; DADPKIN-RXN)
   no enzyme is linked to this step in the database

Genes (20): Sphfalx06G112100, Sphfalx06G113000, Sphfalx07G096300, Sphfalx06G049300, Sphfalx05G088400, Sphfalx13G102200, Sphfalx16G008600, Sphfalx02G018400, Sphfalx08G067300, Sphfalx02G088200, Sphfalx02G096300, Sphfalx08G122500, Sphfalx08G136800, Sphfalx03G054900, Sphfalx03G105500, Sphfalx17G082000, Sphfalx17G084600, Sphfalx18G062700, Sphfalx11G102600, Sphfalx19G059700
